# beta-Lactam resistance - Rickettsia canadensis CA410
KEGG pathway rcc01501
Organism: Rickettsia canadensis CA410 (Prokaryotes > Bacteria > Alphaproteobacteria > Rickettsia)
The steps and any description are KEGG's general ones. This genome's genes are matched to them by orthology.
Class: Human Diseases > Drug resistance: antimicrobial

The beta-lactam antibiotics are the most widely used group of antibiotics, which exert their effect by interfering with the structural crosslinking of peptidoglycans in bacterial cell walls. Over the past decades, a rapid increase in the number of beta-lactam-resistant clinical isolates is observed. Bacterial resistance to beta-lactam antibiotics can be achieved by any of the following strategies: producing inactivating enzymes called beta-lactamases, altering the beta-lactam targets of penicillin-binding proteins (PBPs), reducing transport of beta-lactams into the periplasmic space via changes in porins, and using the mechanisms for exclusion of beta-lactams by way of efflux pumps. Resistance may result from intrinsic properties of organisms, through gene mutations, and through plasmid- and transposon-specified genes.

Interactions and regulation (reference wiring, genes placed by orthology):
beta-Lactam antibiotics inhibits RCA_04760 [mrcA], RCA_01970 [mrdA], RCA_01960 [ftsI] and RCA_01220 [tolC]/RCA_02990 [oprM].
beta-Lactam antibiotics indirectly activates RCA_02245 [ampG]/RCA_03130 [ampG].

Genes:
RCA_02245: ampG protein [K08218]
RCA_03130: AmpG protein [K08218]
RCA_02990: hypothetical protein [K18139]
RCA_01220: outer membrane protein tolC precursor [K12340]
RCA_04760: 1A family penicillin-binding protein [K05366; EC 2.4.99.28, 3.4.16.4]
RCA_01970: penicillin-binding protein [K05515; EC 3.4.16.4]
RCA_01960: penicillin-binding protein [K03587; EC 3.4.16.4]
